UDP-N-acetyl-alpha-D-glucosamine biosynthesis in Marinobacterium lutimaris

Class: Nucleotide-sugar biosynthesis. Proteins placed by automatic annotation (unreviewed entries).

Sub-pathway: UDP-N-acetyl-alpha-D-glucosamine from N-acetyl-alpha-D-glucosamine 1-phosphate
Step 1 of 1: UDP-N-acetylglucosamine diphosphorylase (EC 2.7.7.23); glucosamine-1-phosphate N-acetyltransferase (EC 2.3.1.157). Genes: glmU (SAMN05444390_106171, A0A1H6DHQ7)
  N-acetyl-alpha-D-glucosamine 1-phosphate + UTP + H(+) = UDP-N-acetyl-alpha-D-glucosamine + diphosphate [RHEA:13509]
  alpha-D-glucosamine 1-phosphate + acetyl-CoA = N-acetyl-alpha-D-glucosamine 1-phosphate + CoA + H(+) [RHEA:13725]
